MapMan bin: RNA processing > RNA export > TREX/THO ribonucleoparticle (RNP) trafficking complex > mRNA export adaptor activities
Species: Lotus japonicus
Database: MapMan bin assignment (MapMan store resource 543)
Identifier: 16.3.2.2
Parent bin: RNA processing > RNA export > TREX/THO ribonucleoparticle (RNP) trafficking complex
Child terms with annotated genes: RNA processing > RNA export > TREX/THO ribonucleoparticle (RNP) trafficking complex > mRNA export adaptor activities > mRNA-binding adaptor (ALY/Tho4) (4); RNA processing > RNA export > TREX/THO ribonucleoparticle (RNP) trafficking complex > mRNA export adaptor activities > UAP56-associated factor (UIEF) (1)

RNA processing > RNA export > TREX/THO ribonucleoparticle (RNP) trafficking complex > mRNA export adaptor activities > mRNA-binding adaptor (ALY/Tho4) (4):
- lotjagi1g1v0536200
- lotjagi2g1v0370700
- lotjagi3g1v0281400
- lotjagi6g1v0056400

RNA processing > RNA export > TREX/THO ribonucleoparticle (RNP) trafficking complex > mRNA export adaptor activities > UAP56-associated factor (UIEF) (1):
- lotjagi2g1v0441100
